Nucleotide excision repair - Lysobacter gummosus
KEGG pathway lgu03420
Organism: Lysobacter gummosus (Prokaryotes > Bacteria > other Gammaproteobacteria > Lysobacter)
The steps and any description are KEGG's general ones. This genome's genes are matched to them by orthology.
Class: Genetic Information Processing > Replication and repair

Nucleotide excision repair (NER) is a mechanism to recognize and repair bulky DNA damage caused by compounds, environmental carcinogens, and exposure to UV-light. In humans hereditary defects in the NER pathway are linked to at least three diseases: xeroderma pigmentosum (XP), Cockayne syndrome (CS), and trichothiodystrophy (TTD). The repair of damaged DNA involves at least 30 polypeptides within two different sub-pathways of NER known as transcription-coupled repair (TCR-NER) and global genome repair (GGR-NER). TCR refers to the expedited repair of lesions located in the actively transcribed strand of genes by RNA polymerase II (RNAP II). In GGR-NER the first step of damage recognition involves XPC-hHR23B complex together with XPE complex (in prokaryotes, uvrAB complex). The following steps of GGR-NER and TCR-NER are similar.

Genes
* mfd (LG3211_1647): transcription-repair coupling factor [K03723; EC 5.6.2.4]
* uvrA (LG3211_3266): excinuclease ABC subunit A [K03701]
* uvrB (LG3211_3547): excinuclease ABC subunit B [K03702]
* uvrC (LG3211_3038): excinuclease ABC subunit C [K03703]
* uvrD (LG3211_5035): DNA helicase II [K03657; EC 5.6.2.4]
* polA (LG3211_5028): DNA polymerase I family protein [K02335; EC 2.7.7.7]
* ligA (LG3211_2751): DNA ligase, NAD-dependent [K01972; EC 6.5.1.2]
